Organism: Marchantia polymorpha
Source: MapMan bin assignment (PLAZA 5.0)

Genes assigned to this bin (1):
- Mapoly0094s0008

MapMan bin: Cytoskeleton organisation > actin and tubulin folding > Prefoldin co-chaperone complex > component PFD4
Identifier: 20.3.2.4
Parent bin: Cytoskeleton organisation > actin and tubulin folding > Prefoldin co-chaperone complex
